MapMan bin: Cell cycle organisation > mitosis and meiosis > chromosome segregation > centromere assembly and maintenance > centromere maintenance factor (GIP)
Species: Panicum hallii
Database: MapMan bin assignment (PLAZA 5.0)
Identifier: 13.3.2.2.2
Parent bin: Cell cycle organisation > mitosis and meiosis > chromosome segregation > centromere assembly and maintenance

Genes assigned to this bin (1):
- Pahal.9G028000
